Asparagine degradation I

Organism: Oryza meridionalis
Source: Plant Reactome R-OME-1119393; GO: obsolete L-asparagine catabolic process via L-aspartate (GO:0033345)

Inferred computationally, by protein orthology, from the curated rice pathway; names of forms and residue numbers follow that pathway's proteins.

Part of: Amino acid catabolism

Steps in order:

(1) Asparaginase
Reaction: H2O + L-Asn → L-Asp + NH3
Location: cytosol
Catalyst: asparaginase, asparaginase activity (EC 3.5.1.1)
Where:
  L-Asn = L-asparagine zwitterion
  L-Asp = L-aspartate(1-)
  asparaginase = any of OMERI04G25430, OMERI04G17220, OMERI03G23070, OMERI04G23050
Followed by: step 2
Leads on, in another pathway, to: Aspartate aminotransferase (in Aspartate biosynthesis I); Conversion of L-Glu to L-Asp (in Asparagine biosynthesis)

(2) Aspartate aminotransferase
Reaction: L-Asp + 2OG → L-Glu + OA
Location: cytosol
Where:
  2OG = 2-oxoglutarate(2-)
  L-Glu = L-glutamate(1-)
  OA = oxaloacetate(2-)

Genes (4): OMERI03G23070, OMERI04G17220, OMERI04G23050, OMERI04G25430